Organism: Brachypodium distachyon
Source: MapMan bin assignment (PLAZA 5.0)

Subgroup 1 (2):
LOC100824299, LOC100832757

Subgroup 2 (8):
- LOC100835073 (phosphatidylinositol 4-kinase gamma 6)
- LOC100828473 (phosphatidylinositol 4-kinase gamma 5)
- LOC100827052 (phosphatidylinositol 4-kinase gamma 8)
- LOC100842385 (phosphatidylinositol 4-kinase beta 1)
- LOC100821019 (phosphatidylinositol 4-kinase gamma 4)
- LOC100836814 (phosphatidylinositol 4-kinase gamma 5)
- LOC100826575 (phosphatidylinositol 4-kinase gamma 6)
- LOC100834445 (phosphatidylinositol 4-kinase alpha 1)

Subgroup 3 (10):
Bradi1g11530, Bradi4g26530, LOC100822923, LOC100823539, LOC100825755, LOC100828766, LOC100830370, LOC100834366, LOC100837336, LOC100846412

Subgroup 4 (7):
- LOC100832157 (putative 1-phosphatidylinositol-3-phosphate 5-kinase FAB1C)
- LOC100838597 (putative 1-phosphatidylinositol-3-phosphate 5-kinase FAB1D)
- LOC100839356 (putative 1-phosphatidylinositol-3-phosphate 5-kinase FAB1D)
- LOC100840550 (1-phosphatidylinositol-3-phosphate 5-kinase FAB1B)
- LOC100842509 (putative 1-phosphatidylinositol-3-phosphate 5-kinase FAB1C)
- LOC100844095 (1-phosphatidylinositol-3-phosphate 5-kinase FAB1A)
- LOC100844458 (putative 1-phosphatidylinositol-3-phosphate 5-kinase FAB1D)

3,5-bisphosphate scaffold protein (1):
- LOC100824122 (protein VAC14 homolog)

MapMan bin: Multi-process regulation > phosphatidylinositol and inositol phosphate system > biosynthesis > phosphatidylinositol kinase activities
Identifier: 27.5.1.4
Parent bin: Multi-process regulation > phosphatidylinositol and inositol phosphate system > biosynthesis
Child terms with annotated genes: Multi-process regulation > phosphatidylinositol and inositol phosphate system > biosynthesis > phosphatidylinositol kinase activities > phosphatidylinositol 3-kinase (VPS34) (2); Multi-process regulation > phosphatidylinositol and inositol phosphate system > biosynthesis > phosphatidylinositol kinase activities > phosphatidylinositol 4-kinase activities (8); Multi-process regulation > phosphatidylinositol and inositol phosphate system > biosynthesis > phosphatidylinositol kinase activities > phosphatidylinositol 4-phosphate 5-kinase (PIP5K) (10); Multi-process regulation > phosphatidylinositol and inositol phosphate system > biosynthesis > phosphatidylinositol kinase activities > phosphatidylinositol 3-phosphate 5-kinase (FAB1) (7); Multi-process regulation > phosphatidylinositol and inositol phosphate system > biosynthesis > phosphatidylinositol kinase activities > phosphatidylinositol 3,5-bisphosphate biosynthesis scaffold protein (VAC14) (1)
